Target: Grap
Organism: Rattus norvegicus (translated from human by orthology)
Identifier: Q4KM68

Regulation collected from pathway and interaction resources:
Vav1 activates Grap [ACSN, SIGNOR; PMID 7809090, 10077632, 10646608, 10679059, 10714681, 10849438, 10898494, 11080163, 11526404, 11698448, 11754814, 11994416, 12094222, 12165654, 12186560, 12616499, 12626562, 12740575, 12885870, 12917349, 14764585, 15169881, 16887996, 19909365, 20189481, 22513334, 22786724, 22952938, 23331499, 25355530, 25539813, 26192618, 26552706, 8189062, 8226994, 9438848]
Abl1 activates Grap [InnateDB, SIGNOR, SignaLink3; PMID 8647802, 23399893, 23331499, 7926767]
A6J6G1 activates Grap [HPRD, NetPath, SIGNOR, SPIKE, SignaLink3, Wang; PMID 8995379, 23331499, 8585965]
A0A8I5ZQ88 activates Grap [SignaLink3; PMID 12400011, 23331499]
A6IGR5 activates Grap [SIGNOR, SignaLink3; PMID 11997436, 23331499]
A6JW94 activates Grap [SignaLink3; PMID 11897402, 23331499]
Axl activates Grap [SignaLink3; PMID 23331499, 9178760]
B7SCI8 acts on Grap [CancerCellMap, Cui2007, HPRD, InnateDB, NetPath, PhosphoPoint, SPIKE, Wang; PMID 8647802, 16713569]
Egfr activates Grap [SignaLink3; PMID 23331499, 8647802]
Erbb2 activates Grap [SignaLink3; PMID 23331499, 9710588]
Fgfr2 activates Grap [SignaLink3; PMID 19735729, 23331499]
Met activates Grap [SIGNOR, SignaLink3; PMID 8662889, 23331499]
Ntrk1 (High affinity nerve growth factor receptor) activates Grap [SignaLink3; PMID 11733534, 23331499]
Pdgfrb (Platelet-derived growth factor receptor beta) activates Grap [SignaLink3; PMID 23331499, 7935391]
Ret (Proto-oncogene tyrosine-protein kinase receptor Ret) activates Grap [SignaLink3; PMID 23331499, 8183561]
Tek activates Grap [SignaLink3; PMID 23331499, 7478529]
Fyn acts on Grap [HPRD, NetPath, PhosphoPoint; PMID 8995379]
Lck acts on Grap [HPRD, NetPath, PhosphoPoint; PMID 8995379]
Binding partners, no direction known: Epor [HPRD, InnateDB, SPIKE; PMID 8647802, 16713569]; Faslg [HPRD, SPIKE; PMID 11741599, 16713569]; Inpp5d [SPIKE, Wang; PMID 15456754]; Inppl1 [SPIKE, Wang; PMID 15456754]; Khdrbs1 [HPRD, NetPath; PMID 8995379]; Lat [HINT, HPRD, NetPath, SPIKE; PMID 12186560, 8995379, 9489702, 16713569]; Trim21 [HuRI, IntAct; PMID 25416956, 32296183]